Protein homeostasis > ubiquitin-proteasome system > N-degron pathways > Arg/N-degron pathway > N-terminal modification > cysteine oxidase (PCO)
Acer truncatum, MapMan bin assignment (PLAZA 5.0)

Identifier: 19.2.1.2.1.1
Parent bin: Protein homeostasis > ubiquitin-proteasome system > N-degron pathways > Arg/N-degron pathway > N-terminal modification

Genes assigned to this bin (6):
Atru.chr10.1651, Atru.chr13.1129, Atru.chr2.1482, Atru.chr6.2775, Atru.chr8.2688, Atru.chr9.667
